# DNA damage response > DNA repair polymerase activities > DNA polymerase (REV1)

Organism: Carica papaya
Source: MapMan bin assignment (PLAZA 5.0)

Genes assigned to this bin (1):
- Cpa.g.sc106.106

Identifier: 14.2.5
Parent bin: DNA damage response > DNA repair polymerase activities
